One subsystem of EMBL GEMs Paraglaciecola polaris LMG 21857, a genome-scale metabolic model of Paraglaciecola polaris LMG 21857: 22 reactions and 26 genes.
The model file names no subsystems; reactions are grouped by the subsystem or pathway that their identifiers have in BiGG, VMH, KEGG or MetaCyc, so a group may be only a fragment of its pathway.

- Ethanol + NADP+ <-> Acetaldehyde + H+ + NADPH in the cytosol. Alcohol dehydrogenase (ethanol, NADP) (EC 1.1.1.1, 1.1.1.184, 1.1.1.2), encoded by WP_007104872.1.
- D-Glycerate 2-phosphate <-> H2O + Phosphoenolpyruvate in the cytosol. Enolase (EC 4.2.1.11), encoded by WP_007106751.1.
- ADP + H+ + Phosphoenolpyruvate -> ATP + Pyruvate in the cytosol. Pyruvate kinase (EC 2.7.1.40), encoded by WP_007104660.1 or WP_040514214.1.
- CoA + NAD+ + Pyruvate -> Acetyl-CoA + CO2 + NADH in the cytosol. Pyruvate dehydrogenase (EC 2.3.1.12), encoded by WP_007106562.1 and WP_007106563.1 and WP_007106564.1.
- CoA + Pyruvate + 2 Oxidized ferredoxin -> Acetyl-CoA + CO2 + H+ + 2 Reduced ferredoxin in the cytosol. Pyruvate-ferredoxin oxidoreductase (EC 1.2.7.1, 1.2.7.11), no gene assigned.
- ATP + H2O + Pyruvate -> AMP + 2 H+ + Phosphoenolpyruvate + Phosphate in the cytosol. Phosphoenolpyruvate synthase (EC 2.7.9.2), encoded by WP_007106446.1.
- Beta D glucose 6 phosphate <-> D-Fructose 6-phosphate in the cytosol. Glucose 6 phosphate isomerase (EC 5.3.1.9), no gene assigned.
- ATP + D-Fructose 6-phosphate -> ADP + D-Fructose 1,6-bisphosphate + H+ in the cytosol. Phosphofructokinase (EC 2.7.1.11), encoded by WP_007104632.1.
- D-Fructose 1,6-bisphosphate <-> Dihydroxyacetone phosphate + Glyceraldehyde 3-phosphate in the cytosol. Fructose-bisphosphate aldolase (EC 4.1.2.13), encoded by WP_007106816.1.
- Dihydroxyacetone phosphate <-> Glyceraldehyde 3-phosphate in the cytosol. Triose-phosphate isomerase (EC 5.3.1.1), encoded by WP_007103301.1.
- Glyceraldehyde 3-phosphate + NAD+ + Phosphate <-> 3-Phospho-D-glyceroyl phosphate + H+ + NADH in the cytosol. Glyceraldehyde-3-phosphate dehydrogenase (EC 1.2.1.59), encoded by WP_007103236.1 or WP_007103242.1.
- 3-Phospho-D-glycerate + ATP <-> 3-Phospho-D-glyceroyl phosphate + ADP in the cytosol. Phosphoglycerate kinase (EC 2.7.2.3), encoded by WP_007106817.1.
- D-Fructose 1,6-bisphosphate + H2O -> D-Fructose 6-phosphate + Phosphate in the cytosol. Fructose-bisphosphatase (EC 3.1.3.11), encoded by WP_040515414.1.
- D-Glucose 6-phosphate <-> D-Fructose 6-phosphate in the cytosol. Glucose-6-phosphate isomerase (EC 5.3.1.9), encoded by WP_007106198.1.
- ATP + D-Glucose -> ADP + D-Glucose 6-phosphate + H+ in the cytosol. Hexokinase (D-glucose:ATP) (EC 2.7.1.2), encoded by WP_007104343.1 or WP_007105853.1.
- D-Glycerate 2-phosphate <-> 3-Phospho-D-glycerate in the cytosol. Phosphoglycerate mutase (EC 5.4.2.12), encoded by WP_007103258.1 or WP_007107047.1 or WP_051997625.1.
- Glycogen -> Branching glycogen in the cytosol. 1,4-alpha-glucan branching enzyme (glycogen -> bglycogen) (EC 2.4.1.18), encoded by WP_007103239.1.
- Branching glycogen + Phosphate -> D-Glucose 1-phosphate in the cytosol. Glycogen phosphorylase (EC 2.4.1.1), encoded by WP_007103817.1.
- ATP + D-Glucose 1-phosphate + H+ -> ADPglucose + Diphosphate in the cytosol. Glucose-1-phosphate adenylyltransferase (EC 2.7.7.27), encoded by WP_007107181.1.
- ADPglucose -> ADP + Glycogen + H+ in the cytosol. Glycogen synthase (ADPGlc) (EC 2.4.1.21), encoded by WP_007104703.1.
- Glycogen + Phosphate -> D-Glucose 1-phosphate in the cytosol. Glycogen phosphorylase, encoded by WP_007103239.1 or WP_007103817.1.
- Branching glycogen -> Glycogen in the cytosol. Glycogen debranching enzyme (bglycogen -> glycogen) (EC 2.4.1.18), encoded by WP_007103238.1.

Genes: WP_007104872.1, WP_007106751.1, WP_007106816.1, WP_040515414.1, WP_007103236.1, WP_007103242.1, WP_007103239.1, WP_007103817.1, WP_007104703.1, WP_007103238.1, WP_007107181.1, WP_007104343.1, WP_007105853.1, WP_007106562.1, WP_007106563.1, WP_007106564.1, WP_007104632.1, WP_007106198.1, WP_007106817.1, WP_007103258.1, WP_007107047.1, WP_051997625.1, WP_007106446.1, WP_007104660.1, WP_040514214.1, WP_007103301.1

Subsystem: Glycolysis / Gluconeogenesis